Butanoate metabolism in Meleagris gallopavo
Subsystem of Path2Models BMID000000140345, a genome-scale metabolic model of Meleagris gallopavo. It holds 21 reactions and 30 genes.
The model assigns no subsystems; reactions are grouped by the KEGG pathway of their KEGG reaction, so a group may be only a fragment of its pathway. Arrows are two-way because the pipeline did not curate directions.

- succinate(2-) + Ubiquinone ⇌ Ubiquinol + fumarate(2-) in the intracellular. Succinate:ubiquinone oxidoreductase (EC 1.3.5.1), encoded by SDHB or SDHA or SDHC.
- H(+) + crotonoyl-CoA(4-) + FADH2 ⇌ H(+) + butanoyl-CoA + FAD in the intracellular. Butanoyl-CoA:oxygen 2-oxidoreductase (EC 1.3.3.6, 1.3.8.1, 1.3.8.7, 1.3.99.-, 1.3.99.2, 1.3.99.3), encoded by ACADSB or ACADS or ACOX3 or ACOX1.
- H(+) + NADH(2-) + crotonoyl-CoA(4-) ⇌ butanoyl-CoA + NAD(+) in the intracellular. Butanoyl-CoA:(acceptor) 2,3-oxidoreductase (EC 1.3.1.44, 1.3.8.1, 1.3.99.2), encoded by ACADS or ACOX3 or ACOX1 or ACADSB.
- diphosphate(3-) + AMP + butanoyl-CoA ⇌ CoA + ATP + butyrate in the intracellular. Butanoate:CoA ligase (AMP-forming) (EC 6.2.1.2, 6.2.1.30), encoded by LOC100540035 or LOC100540188 or LOC100540655.
- acetyl-CoA(4-) + butyrate ⇌ butanoyl-CoA + acetate in the intracellular. Butanoyl-CoA:acetate CoA-transferase (EC 2.8.3.8), encoded by LOC100540035 or LOC100540188 or LOC100540655.
- H(+) + NADH(2-) + acetoacetyl-CoA(4-) ⇌ (S)-3-hydroxybutanoyl-CoA(4-) + NAD(+) in the intracellular. (S)-3-Hydroxybutanoyl-CoA:NAD+ oxidoreductase (EC 1.1.1.157, 1.1.1.211, 1.1.1.35), encoded by HADH or EHHADH.
- H2O + crotonoyl-CoA(4-) ⇌ (S)-3-hydroxybutanoyl-CoA(4-) in the intracellular. (S)-3-Hydroxybutanoyl-CoA hydro-lyase (EC 4.2.1.-, 4.2.1.116, 4.2.1.17, 4.2.1.55), encoded by ECHS1 or HADHA or EHHADH.
- H(+) + acetoacetyl-CoA(4-) + NADPH ⇌ (S)-3-hydroxybutanoyl-CoA(4-) + NADP(+) in the intracellular. (S)-3-Hydroxybutanoyl-CoA:NADP+ oxidoreductase (EC 1.1.1.157, 1.1.1.35), encoded by HADH or EHHADH.
- 2 H(+) + succinate(2-) + NADPH ⇌ 4-oxobutanoate + H2O + NADP(+) in the intracellular. Succinate-semialdehyde:NADP+ oxidoreductase (EC 1.2.1.16, 1.2.1.79), encoded by ALDH5A1.
- 2 H(+) + NADH(2-) + succinate(2-) ⇌ 4-oxobutanoate + H2O + NAD(+) in the intracellular. Succinate-semialdehyde:NAD+ oxidoreductase (EC 1.2.1.16, 1.2.1.24), encoded by ALDH5A1.
- (R)-3-hydroxybutanoate + NAD(+) ⇌ H(+) + NADH(2-) + acetoacetate in the intracellular. (R)-3-Hydroxybutanoate:NAD+ oxidoreductase (EC 1.1.1.30), encoded by BDH1 or BDH2.
- acetoacetate + acetyl-CoA(4-) ⇌ (3S)-3-hydroxy-3-methylglutaryl-CoA(5-) in the intracellular. (S)-3-hydroxy-3-methylglutaryl-CoA acetoacetate-lyase (acetyl-CoA-forming) (EC 4.1.3.4), encoded by HMGCL.
- H(+) + CoA + (3S)-3-hydroxy-3-methylglutaryl-CoA(5-) ⇌ acetoacetyl-CoA(4-) + H2O + acetyl-CoA(4-) in the intracellular. acetyl-CoA:acetoacetyl-CoA C-acetyltransferase (thioester-hydrolysing, carboxymethyl-forming) (EC 2.3.3.10, 4.1.3.5), encoded by HMGCS1.
- CoA + acetoacetyl-CoA(4-) ⇌ 2 acetyl-CoA(4-) in the intracellular. Acetyl-CoA:acetyl-CoA C-acetyltransferase (EC 2.3.1.16, 2.3.1.9), encoded by ATM or ACAT2.
- CoA + pyruvate ⇌ acetyl-CoA(4-) + formate in the intracellular. Acetyl-CoA:formate C-acetyltransferase (EC 1.97.1.4, 2.3.1.54), encoded by PDHA1 or PDHX or PDHB or DLD or DLAT.
- H(+) + CO(2) + reduced ferredoxin + acetyl-CoA(4-) ⇌ CoA + oxidized ferredoxin + pyruvate in the intracellular. pyruvate:ferredoxin 2-oxidoreductase (CoA-acetylating) (EC 1.2.7.-, 1.2.7.1), encoded by PDHA1 or PDHX or PDHB or DLD or DLAT.
- 4-oxobutanoate + L-alanine zwitterion ⇌ 4-aminobutanoate + pyruvate in the intracellular. 4-aminobutyrate transaminase (pyruvate dependent) (EC 2.6.1.-, 2.6.1.96), encoded by ABAT.
- 4-oxobutanoate + L-glutamate ⇌ 4-aminobutanoate + 2-oxoglutarate in the intracellular. 4-aminobutanoate:2-oxoglutarate aminotransferase (EC 2.6.1.19), encoded by ABAT.
- H(+) + L-glutamate ⇌ CO(2) + 4-aminobutanoate in the intracellular. L-glutamate 1-carboxy-lyase (4-aminobutanoate-forming) (EC 4.1.1.15, 4.1.1.19), encoded by GAD2.
- H(+) + 2-hydroxyglutarate(2-) + FAD ⇌ H(+) + 2-oxoglutarate + FADH2 in the intracellular. 2-Hydroxyglutarate:(acceptor) 2-oxidoreductase (EC 1.1.99.2), encoded by L2HGDH.
- diphosphate(3-) + acetoacetyl-CoA(4-) + AMP ⇌ CoA + acetoacetate + ATP in the intracellular. Acetoacetate:CoA ligase (AMP-forming) (EC 6.2.1.16), encoded by AACS.